Propanoate metabolism in Archaeoglobus veneficus SNP6
Subsystem of KBase model GCF_000194625.1, a genome-scale metabolic model of Archaeoglobus veneficus SNP6. It holds 3 reactions and 1 gene.
The model file names no subsystems; reactions are grouped by the subsystem or pathway that their identifiers have in BiGG, VMH, KEGG or MetaCyc, so a group may be only a fragment of its pathway.

1. ATP:propanoate adenylyltransferase, EC 6.2.1.1, 6.2.1.17
   PPi + Propionyladenylate -> ATP + Propionate  (cytosol)
   Genes: acs [ARCVE_RS04375] and acs [ARCVE_RS01620]

2. Propanoate:CoA ligase (ADP-forming), EC 6.2.1.13
   ATP + CoA + Propionate <-> ADP + Phosphate + Propionyl-CoA  (cytosol)
   Genes: acs [ARCVE_RS04375] and acs [ARCVE_RS01620]

3. Propionyladenylate:CoA propionyltransferase, EC 6.2.1.1, 6.2.1.17
   CoA + Propionyladenylate -> AMP + H+ + Propionyl-CoA  (cytosol)
   Genes: acs [ARCVE_RS04375] and acs [ARCVE_RS01620]